GDP-alpha-D-mannose biosynthesis in Aspergillus chevalieri

Class: Nucleotide-sugar biosynthesis. Proteins placed by automatic annotation (unreviewed entries).

Sub-pathway: alpha-D-mannose 1-phosphate from D-fructose 6-phosphate
Step 1 of 2: mannose-6-phosphate isomerase (EC 5.3.1.8). Genes: PMI1 (ACHE_30443A, A0A7R7VKV5), ACHE_10864A (A0A7R7ZJV5)
  D-mannose 6-phosphate = D-fructose 6-phosphate [RHEA:12356]
Step 2 of 2: phosphomannomutase (EC 5.4.2.8). Genes: SEC53 (ACHE_20456A, A0A7R7VJG7)
  alpha-D-mannose 1-phosphate = D-mannose 6-phosphate [RHEA:11140]

Sub-pathway: GDP-alpha-D-mannose from alpha-D-mannose 1-phosphate (GTP route)
Step 1 of 1: mannose-1-phosphate guanylyltransferase (EC 2.7.7.13). Genes: MPG1 (ACHE_10585A, A0A7R7VG52)
  alpha-D-mannose 1-phosphate + GTP + H(+) = GDP-alpha-D-mannose + diphosphate [RHEA:15229]
